Organism: Endobacterium cereale. Proteins placed by automatic annotation (unreviewed entries).

Sub-pathway: lipid IV(A) from (3R)-3-hydroxytetradecanoyl-[acyl-carrier-protein] and UDP-N-acetyl-alpha-D-glucosamine
Step 1 of 6: acyl-[acyl-carrier-protein]--UDP-N-acetylglucosamine O-acyltransferase (EC 2.3.1.129). Genes: lpxA (GAO09_05885, A0A6A8A9U9)
  a (3R)-hydroxyacyl-[ACP] + UDP-N-acetyl-alpha-D-glucosamine = a UDP-3-O-[(3R)-3-hydroxyacyl]-N-acetyl-alpha-D-glucosamine + holo-[ACP] [RHEA:67812]
Step 2 of 6: UDP-3-O-acyl-N-acetylglucosamine deacetylase (EC 3.5.1.108). Genes: lpxC (GAO09_14255, A0A6A8AB77)
  a UDP-3-O-[(3R)-3-hydroxyacyl]-N-acetyl-alpha-D-glucosamine + H2O = a UDP-3-O-[(3R)-3-hydroxyacyl]-alpha-D-glucosamine + acetate [RHEA:67816]
Step 6 of 6: tetraacyldisaccharide 4'-kinase (EC 2.7.1.130). Genes: lpxK (GAO09_16790, A0A6A8A8U8)
  a lipid A disaccharide + ATP = a lipid IVA + ADP + H(+) [RHEA:67840]

Pathway: lipid IV(A) biosynthesis (glycolipid biosynthesis) in Endobacterium cereale.
